Nitrogen metabolism in Formivibrio citricus DSM 6150
Subsystem of EMBL GEMs Formivibrio citricus DSM 6150, a genome-scale metabolic model of Formivibrio citricus DSM 6150. It holds 4 reactions and 10 genes.
The model file names no subsystems; reactions are grouped by the subsystem or pathway that their identifiers have in BiGG, VMH, KEGG or MetaCyc, so a group may be only a fragment of its pathway.

reaction | equation | compartment | EC | gene rule | PMID
GLYCL 2 | CO2 + 5,10-Methylenetetrahydrofolate + Nicotinamide adenine dinucleotide - reduced + Ammonium => Glycine + Nicotinamide adenine dinucleotide + 5,6,7,8-Tetrahydrofolate | cytosol | 2.1.2.10 | WP_091190420.1 | -
Carboxylic acid dissociation | CO2 + H2O <=> Carbonic acid | cytosol | - | WP_091191500.1 | -
Nitrous oxide reductase (nadh) | H+ + Nitrous oxide + Nicotinamide adenine dinucleotide - reduced => H2O + Nicotinamide adenine dinucleotide + Nitrogen | cytosol | 1.7.99.6 | WP_091194955.1 | -
Nitrogenase | 16 ATP + 16 H2O + 4 Ferredoxin (reduced form 4:2) + Nitrogen => 16 ADP + 6 H+ + H2 + 2 Ammonium + 16 Phosphate + 4 Ferredoxin (oxidized form 4:2) | cytosol | - | WP_091193535.1 and WP_091193663.1 and WP_091193682.1 and WP_091193694.1 and WP_091193706.1 and WP_091193710.1 and WP_091193715.1 | -

Genes: WP_091190420.1, WP_091191500.1, WP_091194955.1, WP_091193535.1, WP_091193663.1, WP_091193682.1, WP_091193694.1, WP_091193706.1, WP_091193710.1, WP_091193715.1